Pseudomonas psychrotolerans CS51

Carbohydrate-active enzymes of this genome, by CAZy family (locus or protein name [GenBank protein]).
Taxonomy ID: 237610
Lineage: cellular organisms; Bacteria; Pseudomonadati; Pseudomonadota; Gammaproteobacteria; Pseudomonadales; Pseudomonadaceae; Pseudomonas
Glycoside Hydrolases (GH) in 43 proteins; GlycosylTransferases (GT) in 51 proteins; Polysaccharide Lyases (PL) in 1 proteins; Carbohydrate Esterases (CE) in 3 proteins; Carbohydrate-Binding Modules (CBM) in 8 proteins

GH1 (1): CCZ28_02490 [QDD87928.1]
GH3 (3): CCZ28_00180 [QDD87526.1]; CCZ28_10165 [QDD89366.1]; CCZ28_22410 [QDD91607.1]
GH5 (5): CCZ28_14985 [QDD90251.1]; CCZ28_17735 [QDD90754.1]; CCZ28_14290 [QDD90121.1]; CCZ28_11330 [QDD89580.1]; CCZ28_02290 [QDD87897.1]
GH5+GH5 (1): CCZ28_01750 [QDD87797.1]
GH8 (1): CCZ28_22090 [QDD91549.1]
GH10 (1): CCZ28_05120 [QDD88419.1]
GH13 (4): CCZ28_03450 [QDD88104.1]; CCZ28_13055 [QDD89893.1]; CCZ28_03495 (TreY) [QDD88112.1]; CCZ28_03455 (TreS) [QDD88105.1]
GH15 (3): CCZ28_12590 [QDD89811.1]; CCZ28_11880 [QDD89679.1]; CCZ28_21595 [QDD91459.1]
GH23 (3): CCZ28_10225 [QDD89377.1]; CCZ28_08795 [QDD89104.1]; CCZ28_21895 [QDD91515.1]
GH23+CBM50+CBM50+CBM50 (1): CCZ28_04400 [QDD88283.1]
GH32 (1): CCZ28_13025 [QDD89888.1]
GH33 (1): CCZ28_00445 [QDD87562.1]
GH37 (1): CCZ28_21755 (TreA) [QDD91487.1]
GH65 (1): CCZ28_02880 [QDD87999.1]
GH73 (1): CCZ28_08155 [QDD88983.1]
GH77 (1): CCZ28_03500 (MalQ) [QDD88113.1]
GH103 (2): CCZ28_22180 [QDD91566.1]; CCZ28_22145 (MltB) [QDD91559.1]
GH114 (1): CCZ28_17895 [QDD92125.1]
GH166+CE21 (1): CCZ28_17725 [QDD90752.1]
GH186 (2): CCZ28_22445 (MdoD) [QDD91614.1]; CCZ28_19560 (MdoG) [QDD91086.1]
GHnc (4): CCZ28_02805 [QDD87984.1]; CCZ28_21775 [QDD91491.1]; CCZ28_08925 [QDD89130.1]; CCZ28_22150 [QDD91560.1]
GT1 (1): CCZ28_01315 [QDD87722.1]
GT2 (15): CCZ28_17285 [QDD90674.1]; CCZ28_19565 [QDD91087.1]; CCZ28_17805 [QDD90768.1]; CCZ28_21180 [QDD91389.1]; CCZ28_05670 [QDD88522.1]; CCZ28_15645 [QDD90372.1]; CCZ28_17755 [QDD90758.1]; CCZ28_06695 [QDD88715.1]; CCZ28_17820 [QDD90771.1]; CCZ28_06700 [QDD88716.1]; CCZ28_08235 [QDD88999.1]; CCZ28_03405 [QDD88095.1]; CCZ28_12865 [QDD89857.1]; CCZ28_22340 [QDD92173.1]; CCZ28_22100 [QDD91551.1]
GT2+GT4 (1): CCZ28_08135 [QDD88980.1]
GT4 (12): CCZ28_02480 [QDD87926.1]; CCZ28_17795 [QDD90766.1]; CCZ28_17800 [QDD90767.1]; CCZ28_02800 [QDD87983.1]; CCZ28_15610 [QDD90365.1]; CCZ28_15605 [QDD90364.1]; CCZ28_17700 [QDD90747.1]; CCZ28_06685 [QDD88713.1]; CCZ28_21115 [QDD91377.1]; CCZ28_21150 [QDD91384.1]; CCZ28_17790 [QDD90765.1]; CCZ28_17530 [QDD92123.1]
GT4+GT4+GT4 (1): CCZ28_15650 [QDD90373.1]
GT5 (1): CCZ28_03510 [QDD91991.1]
GT9 (2): CCZ28_21105 (WaaF) [QDD91375.1]; CCZ28_21110 (WaaC) [QDD91376.1]
GT19 (1): CCZ28_09495 [QDD89235.1]
GT20 (1): CCZ28_19100 (OtsA) [QDD91000.1]
GT26 (1): CCZ28_17750 [QDD90757.1]
GT28 (1): CCZ28_10805 (MurG) [QDD89483.1]
GT30 (1): CCZ28_11075 [QDD89531.1]
GT35 (1): CCZ28_10605 [QDD89445.1]
GT51 (3): CCZ28_18660 (MrcB) [QDD90928.1]; CCZ28_19830 [QDD91136.1]; CCZ28_19680 [QDD91109.1]
GT73 (1): CCZ28_00485 [QDD87570.1]
GT83 (2): CCZ28_05685 [QDD88524.1]; CCZ28_17300 [QDD90675.1]
GT104 (1): CCZ28_05055 (EfP) [QDD88407.1]
GT119 (2): CCZ28_10810 (FtsW) [QDD92054.1]; CCZ28_22140 [QDD92169.1]
GT121 (1): CCZ28_06690 [QDD88714.1]
GTnc (1): CCZ28_08265 [QDD89004.1]
PL7 (1): CCZ28_03465 [QDD88107.1]
CE4 (1): CCZ28_06440 [QDD88666.1]
CE11 (1): CCZ28_10780 [QDD89478.1]
CBM48+GH13 (4): CCZ28_03505 (TreZ) [QDD88114.1]; CCZ28_10600 (GlgX) [QDD89444.1]; CCZ28_03460 [QDD88106.1]; CCZ28_03485 (GlgX) [QDD91990.1]
CBM50 (3): CCZ28_13475 [QDD89968.1]; CCZ28_09405 [QDD89218.1]; CCZ28_16260 [QDD90487.1]